EMBL GEMs Anaerococcus pacaensis 9403502: Inorganic Ion Transport and Metabolism
Organism: Anaerococcus pacaensis 9403502
11 reactions and 5 genes.
The model file names no subsystems; reactions are grouped by the subsystem or pathway that their identifiers have in BiGG, VMH, KEGG or MetaCyc, so a group may be only a fragment of its pathway.

1. Cadmium (+2) transport in via permease (no H+) (CD2tpp)
   Cadmium [periplasm] => Cadmium [cytosol]

2. Enterochelin Esterase (ENTERES), EC 3.1.1
   Enterochelin + 3 H2O => 3 2,3-dihydroxybenzoylserine + 3 H+  (cytosol)

3. Hydrogen sulfide oxidation (H2SO)
   Hydrogen sulfide + 2 O2 => 2 H+ + Sulfate  (cytosol)

4. Potassium transport in via proton symport (periplasm) (Kt2pp)
   H+ [periplasm] + Potassium [periplasm] => H+ [cytosol] + Potassium [cytosol]
   Genes: WP_019192658.1 or WP_040237303.1

5. Magnesium (Mg+2) transport in/out via proton antiport (periplasm) (MG2t3_2pp)
   2 H+ [cytosol] + Magnesium [periplasm] <=> Magnesium [cytosol] + 2 H+ [periplasm]

6. Magnesium (Mg+2) ABC transporter (ubtake, periplasm) (MG2uabcpp), EC 3.6.3.2
   ATP [cytosol] + H2O [cytosol] + Magnesium [periplasm] => ADP [cytosol] + H+ [cytosol] + Magnesium [cytosol] + Phosphate [cytosol]
   Genes: WP_019192256.1 or WP_019192697.1

7. Sodium proton antiporter (H:NA is 1.5) (periplasm) (NAt3_1p5pp)
   2 Sodium [cytosol] + 3 H+ [periplasm] => 3 H+ [cytosol] + 2 Sodium [periplasm]

8. Ammonia reversible transport (periplasm) (NH4tpp)
   Ammonium [periplasm] <=> Ammonium [cytosol]
   Genes: none (spontaneous)

9. Phosphate reversible transport via symport (periplasm) (PIt2rpp)
   H+ [periplasm] + Phosphate [periplasm] <=> H+ [cytosol] + Phosphate [cytosol]

10. Zinc (Zn+2) ABC transporter, efflux (periplasm) (ZN2abcpp), EC 3.6.3.5
   ATP [cytosol] + H2O [cytosol] + Zinc [cytosol] => ADP [cytosol] + H+ [cytosol] + Phosphate [cytosol] + Zinc [periplasm]
   Genes: WP_019191104.1

11. Zinc (Zn+2) transport via ABC system (periplasm) (ZNabcpp), EC 3.6.3.5
   ATP [cytosol] + H2O [cytosol] + Zinc [periplasm] => ADP [cytosol] + H+ [cytosol] + Phosphate [cytosol] + Zinc [cytosol]